Organism: Clostridium magnum DSM 2767. Proteins placed by automatic annotation (unreviewed entries).

Member: pyridoxal 5'-phosphate synthase (glutamine hydrolyzing) (EC 4.3.3.6). Genes: pdxS (CLMAG_30160, A0A161WWB5)
  aldehydo-D-ribose 5-phosphate + D-glyceraldehyde 3-phosphate + L-glutamine = pyridoxal 5'-phosphate + L-glutamate + phosphate + 3 H2O + H(+) [RHEA:31507]
Member: pyridoxal 5'-phosphate synthase (glutamine hydrolyzing) (EC 4.3.3.6); glutaminase (EC 3.5.1.2). Genes: pdxT (CLMAG_30150, A0A162SHC5)
  aldehydo-D-ribose 5-phosphate + D-glyceraldehyde 3-phosphate + L-glutamine = pyridoxal 5'-phosphate + L-glutamate + phosphate + 3 H2O + H(+) [RHEA:31507]
  L-glutamine + H2O = L-glutamate + NH4(+) [RHEA:15889]

Pathway: pyridoxal 5'-phosphate biosynthesis (cofactor biosynthesis) in Clostridium magnum DSM 2767.
